Carbohydrate-active enzymes of one genome, by CAZy family (locus or protein name [GenBank protein]).
Glycoside Hydrolases (GH) in 4 proteins; GlycosylTransferases (GT) in 27 proteins; Carbohydrate Esterases (CE) in 5 proteins; Carbohydrate-Binding Modules (CBM) in 3 proteins

GH73 (1): LDK13_10170 [WYE91286.1]
GH77 (1): LDK13_05850 (MalQ) [WYE90463.1]
GT1 (1): LDK13_09905 [WYE91233.1]
GT2 (5): LDK13_03900 [WYE92206.1]; LDK13_07310 [WYE90741.1]; LDK13_06595 [WYE90610.1]; LDK13_09895 [WYE91231.1]; LDK13_03805 [WYE92187.1]
GT4 (3): LDK13_10485 [WYE91347.1]; LDK13_03890 [WYE92204.1]; LDK13_10495 [WYE91349.1]
GT4+CE4 (1): LDK13_03275 [WYE92086.1]
GT5 (1): LDK13_05825 [WYE90458.1]
GT9 (5): LDK13_07305 [WYE90740.1]; LDK13_03870 [WYE92200.1]; LDK13_07290 [WYE90737.1]; LDK13_07300 [WYE90739.1]; LDK13_05060 [WYE92428.1]
GT19 (1): LDK13_07055 (LpxB) [WYE90693.1]
GT28 (1): LDK13_02345 (MurG) [WYE91915.1]
GT30 (1): LDK13_10270 (TrmB) [WYE91306.1]
GT32 (1): LDK13_03910 [WYE92208.1]
GT35 (1): LDK13_05845 [WYE90462.1]
GT51 (2): LDK13_07125 (PbpC) [WYE90706.1]; LDK13_07390 [WYE90757.1]
GT104 (1): LDK13_04315 (EarP) [WYE92285.1]
GT119 (2): LDK13_04895 (RodA) [WYE92396.1]; LDK13_11015 [WYE91446.1]
GT121 (1): LDK13_03925 [WYE92211.1]
CE4 (2): LDK13_03905 [WYE92207.1]; LDK13_03895 [WYE92205.1]
CE9 (1): LDK13_06995 (NagA) [WYE90682.1]
CE11 (1): LDK13_07075 (LpxC) [WYE90697.1]
CBM48+GH13 (2): LDK13_06835 [WYE90653.1]; LDK13_05840 (GlgB) [WYE90461.1]
CBM50+CBM50 (1): LDK13_07645 [WYE90805.1]

Name of this entry: Fusobacterium animalis KCOM1325.